L-serine biosynthesis in Zymoseptoria brevis

Class: Amino-acid biosynthesis. Proteins placed by automatic annotation (unreviewed entries).

Sub-pathway: L-serine from 3-phospho-D-glycerate
Step 1 of 3: phosphoglycerate dehydrogenase (EC 1.1.1.95). Genes: TI39_contig4119g00035 (A0A0F4GD66)
  (2R)-3-phosphoglycerate + NAD(+) = 3-phosphooxypyruvate + NADH + H(+) [RHEA:12641]
Step 1 of 3: phosphoglycerate dehydrogenase (EC 1.1.1.95); 2-oxoglutarate reductase (EC 1.1.1.399). Genes: TI39_contig440g00012 (A0A0F4GPE3)
  (2R)-3-phosphoglycerate + NAD(+) = 3-phosphooxypyruvate + NADH + H(+) [RHEA:12641]
  (R)-2-hydroxyglutarate + NAD(+) = 2-oxoglutarate + NADH + H(+) [RHEA:49612]
Step 2 of 3: phosphoserine transaminase (EC 2.6.1.52). Genes: TI39_contig374g00020 (A0A0F4GNV9)
  O-phospho-L-serine + 2-oxoglutarate = 3-phosphooxypyruvate + L-glutamate [RHEA:14329]
  4-(phosphooxy)-L-threonine + 2-oxoglutarate = (R)-3-hydroxy-2-oxo-4-phosphooxybutanoate + L-glutamate [RHEA:16573]

Not placed at a step:
Other members. Genes: TI39_contig4122g00003 (A0A0F4GGD0)
